A KEGG organism pathway
Organism: Candidatus Nanopelagicus limnae (Prokaryotes > Bacteria > Actinomycetota > Nanopelagicus)
Derived from the reference map by orthology, which does not show that the pathway is active here.

Genes
B1s21122_00180: N-acetylmuramoyl-L-alanine amidase [K01448; EC 3.5.1.28]
B1s21122_00045: peptidyl-prolyl cis-trans isomerase A (cyclophilin A) [K03767; EC 5.2.1.8]

Name of this pathway: Cationic antimicrobial peptide (CAMP) resistance - Candidatus Nanopelagicus limnae
KEGG pathway abam01503
Class: Human Diseases > Drug resistance: antimicrobial
